Pathway: Two-component system - Thermomicrobium roseum
KEGG pathway tro02020
Organism: Thermomicrobium roseum (Prokaryotes > Bacteria > Thermomicrobiota > Thermomicrobium)
Projected from a reference pathway through KEGG orthologs, so not all of it need apply to this organism.
Only part of this genome's gene assignments is listed here.
Class: Environmental Information Processing > Signal transduction

Interactions and regulation (reference wiring, genes placed by orthology)
Orthophosphate is linked to trd_1599 [phoR] (relation type not given).
trd_1599 [phoR] activates trd_1833 [phoB] by phosphorylation.
trd_1456 [degS]/trd_1667 [degS] activates trd_1185 [degU]/trd_1366 [degU] by phosphorylation.
trd_1273 [mtrA] induces expression of dnaA.
The complex of trd_A0215 [cheA] + trd_A0214 [mcp] activates trd_A0211 [cheY] and trd_A0210 [cheB] by phosphorylation.
trd_A0210 [cheB] inhibits trd_A0214 [mcp] by demethylation.
trd_A0046 [flgM] inhibits trd_A0041 [fliA].

Genes
trd_A0309: NAD-dependent malic enzyme (NAD-ME) [K00027; EC 1.1.1.38]
trd_0712: acetyl-CoA acetyltransferase [K00626; EC 2.3.1.9]
glnA (trd_1557): glutamine synthetase, type I [K01915; EC 6.3.1.2]
glnA (trd_1558): glutamine synthetase, type I [K01915; EC 6.3.1.2]
trd_A0430: glutamate--ammonia ligase [K01915; EC 6.3.1.2]
trd_A0665: glutamine synthetase (Glutamate--ammonia ligase) (GS) [K01915; EC 6.3.1.2]
pstS (trd_1832): phosphate ABC transporter, periplasmic phosphate-binding protein [K02040]
trd_A0150: heme O oxygenase [K02259; EC 1.17.99.9]
trd_1013: pilus assembly protein CpaB [K02279]
trd_1011: CpaF [K02283; EC 7.4.2.8]
dnaA (trd_1166): chromosomal replication initiator protein [K02313]
trd_A0046: negative regulator of flagellin synthesis FlgM [K02398]
trd_A0041: RNA polymerase sigma factor FliA [K02405]
trd_A0208: flagellin [K02406]
trd_A0032: chemotaxis protein PomA [K02556]
trd_A0214: methyl-accepting chemotaxis protein [K03406]
trd_A0215: CheA signal transduction histidine kinase [K03407; EC 2.7.13.3]
trd_A0210: chemotaxis response regulator protein-glutamate methylesterase ofgroup 3 operon [K03412; EC 3.1.1.61, 3.5.1.44]
trd_A0211: two-component system, chemotaxis family, chemotaxis protein CheY [K03413]
csrA (trd_A0051): carbon storage regulator [K03563]
trd_1106: nitrogen regulatory protein P-II 1 [K04751]
trd_1877: nickel-dependent hydrogenase, large subunit [K06281; EC 1.12.99.6]
trd_1878: nickel-dependent hydrogenase, small subunit [K06282; EC 1.12.99.6]
trd_1599: histidine kinase PhoR1 [K07636; EC 2.7.13.3]
trd_1833: two-component system, OmpR family, phosphate regulon response regulator PhoB [K07657]
trd_0632: two-component system, OmpR family, KDP operon response regulator KdpE [K07667]
trd_A0608: two-component system, OmpR family, response regulator MprA [K07669]
trd_1273: two-component system, OmpR family, response regulator MtrA [K07670]
trd_1817: probable transmembrane two component system sensor kinase transcription regulator protein [K07675; EC 2.7.13.3]
trd_1185: two-component system, NarL family, response regulator DegU [K07692]
trd_1366: two-component system, NarL family, response regulator DegU [K07692]
trd_1456: hypothetical protein [K07777; EC 2.7.13.3]
trd_1667: putative sensor kinase [K07777; EC 2.7.13.3]
trd_0594: cytochrome c [K08738]
trd_1010: tight adherence protein B [K12510]
trd_1009: tight adherence protein C [K12511]
trd_1014: Family of unknown function (DUF470) family [K14205; EC 2.3.2.3]
